A KEGG organism pathway
Organism: Crocodylus porosus (Australian saltwater crocodile) (Eukaryotes > Animals > Reptiles > Crocodylia)
Genes are placed on KEGG's reference pathway by orthology. The organism may not use every step.

Interactions and regulation (reference wiring, genes placed by orthology)
- Key: -> activation, -| inhibition, => induced expression, =| repressed expression, --- binding, -+- dissociation, ..> indirect effect, -/- lost interaction, ... state change.
- L-Noradrenaline -> ADRB1; ADRB2
- ADRB1 -> GNAS
- GNAS -> ADCY1 group (ADCY1, ADCY2, ADCY3, ADCY5, ADCY6, ADCY7, ADCY8, ADCY9)
- ADCY1 group -> RAPGEF3/RAPGEF4
- RAPGEF3/RAPGEF4 -> MAPK12 group (MAPK12, MAPK11, MAPK14, MAPK13)
- ADRB2 -> GNAS; GNAI1/GNAI3
- GNAI1/GNAI3 -> MAPK1; PIK3CG/PIK3R5/PIK3R6
- PIK3CG/PIK3R5/PIK3R6 -> AKT3/AKT1
- L-Adrenaline -> ADRB1; ADRB2
- Isoproterenol -> ADRB1; ADRB2
- KCNK2 --- POPDC1/POPDC2
- 3',5'-Cyclic AMP -> PRKACB; POPDC1/POPDC2
- PRKACB -> ATP1A3 group (ATP1A3, ATP1A1, ATP1B3, ATP1B1, ATP1B4); SLC9A1; KCNQ1/KCNE1/109315906 [KCNQ1]; ATP2B1/ATP2B4/ATP2B2; SLC8A3/SLC8A1; SCN4B/109306674 [SCN5A]; CACNA1C group (CACNA1C, CACNA1D, CACNA1S, CACNB1, CACNB2, CACNB3, CACNB4, CACNA2D1, CACNA2D2, CACNA2D3, CACNA2D4, CACNG2, CACNG3); RYR2; CREB1 group (CREB1, ATF2, ATF4, CREB3L1, CREB3L2, CREB3L4, CREB3L3, CREB5) (phosphorylation)
- PPP2CA group (PPP2CA, PPP2R2C, PPP2R2B, PPP2R2D, PPP2R2A, PPP2R3C, PPP2R3A, PPP2R3B, PPP2R5C, PPP2R5D, PPP2R5A, PPP2R5E) -| CACNA1C group; RYR2 (dephosphorylation)
- Calcium cation -> CALML6 group (CALML6, CALM1, CALML4, CALM2, 109315848 [CALM]); RYR2
- CALML6 group -> CAMK2D/CAMK2A/CAMK2G
- CAMK2D/CAMK2A/CAMK2G -> SCN4B/109306674 [SCN5A]; CACNA1C group; RYR2 (phosphorylation)
- PPP1CA/PPP1CB/109324600 [PPP1C] -| CACNA1C group; RYR2 (dephosphorylation)
- Calcium cation --- TNNC1
- TNNC1 --- TNNT2
- TNNT2 -+- ACTRT3/ACTC1/109321048 [ACTC1]
- ACTRT3/ACTC1/109321048 [ACTC1] --- MYL2/MYL3/MYL4
- MAPK1 -> RPS6KA5
- RPS6KA5 -> CREB1 group (phosphorylation)
- CREM -| BCL2; CREB1 group
- L-Noradrenaline -> ADRA1A/ADRA1B/ADRA1D
- ADRA1A/ADRA1B/ADRA1D -> GNAQ
- GNAQ -> PLCB2/PLCB1/PLCB4
- PLCB2/PLCB1/PLCB4 -> Diacylglycerol; D-myo-Inositol 1,4,5-trisphosphate
- L-Adrenaline -> ADRA1A/ADRA1B/ADRA1D
- AGT -> AGTR1/AGTR2
- AGTR1/AGTR2 -> GNAQ
- TPM1/TPM3/TPM4 --- ACTRT3/ACTC1/109321048 [ACTC1]

Genes
- ADRB1 (109324345): beta-1 adrenergic receptor [K04141]
- ADRB2 (109310004): beta-2 adrenergic receptor [K04142]
- GNAS (109318799): guanine nucleotide-binding protein G(s) subunit alpha [K04632]
- ADCY1 (109310610): adenylate cyclase type 1 [K08041; EC 4.6.1.1]
- ADCY2 (109314286): adenylate cyclase type 2 isoform X1 [K08042; EC 4.6.1.1]
- ADCY3 (109311539): adenylate cyclase type 3 [K08043; EC 4.6.1.1]
- ADCY5 (109322645): adenylate cyclase type 5 isoform X1 [K08045; EC 4.6.1.1]
- ADCY6 (109324447): adenylate cyclase type 6 [K08046; EC 4.6.1.1]
- ADCY7 (109310532): adenylate cyclase type 7 isoform X1 [K08047; EC 4.6.1.1]
- ADCY8 (109322048): adenylate cyclase type 8 [K08048; EC 4.6.1.1]
- ADCY9 (109313447): adenylate cyclase type 9 [K08049; EC 4.6.1.1]
- POPDC1 (109311901): blood vessel epicardial substance isoform X1 [K21108]
- POPDC2 (109319218): popeye domain-containing protein 2 isoform X1 [K26206]
- KCNK2 (109319726): potassium channel subfamily K member 2 [K04913]
- PRKACB (109307348): cAMP-dependent protein kinase catalytic subunit beta isoform X1 [K04345; EC 2.7.11.11]
- ATP1A3 (109314483): sodium/potassium-transporting ATPase subunit alpha-3 [K01539; EC 7.2.2.13]
- ATP1A1 (109319226): sodium/potassium-transporting ATPase subunit alpha-1 [K01539; EC 7.2.2.13]
- ATP1B3 (109308595): sodium/potassium-transporting ATPase subunit beta-3 [K01540]
- ATP1B1 (109319346): sodium/potassium-transporting ATPase subunit beta-1 [K01540]
- ATP1B4 (109313577): protein ATP1B4 [K01540]
- SLC9A1 (109318619): sodium/hydrogen exchanger 1 [K05742]
- KCNQ1 (109321209): potassium voltage-gated channel subfamily KQT member 1 isoform X1 [K04926]
- 109315906: potassium voltage-gated channel subfamily KQT member 1-like [K04926]
- KCNE1 (109324968): potassium voltage-gated channel subfamily E member 1 [K04894]
- ATP2B1 (109316875): plasma membrane calcium-transporting ATPase 1 isoform X1 [K05850; EC 7.2.2.10]
- ATP2B4 (109317759): plasma membrane calcium-transporting ATPase 4 isoform X1 [K05850; EC 7.2.2.10]
- ATP2B2 (109311415): plasma membrane calcium-transporting ATPase 2 isoform X1 [K05850; EC 7.2.2.10]
- SLC8A3 (109321505): sodium/calcium exchanger 3 isoform X1 [K05849]
- SLC8A1 (109319456): sodium/calcium exchanger 1 isoform X1 [K05849]
- 109306674: sodium channel protein type 5 subunit alpha-like [K04838]
- SCN4B (109315429): sodium channel subunit beta-4 [K04848]
- CACNA1C (109316457): voltage-dependent L-type calcium channel subunit alpha-1C isoform X1 [K04850]
- CACNA1D (109311400): voltage-dependent L-type calcium channel subunit alpha-1D [K04851]
- CACNA1S (109317585): voltage-dependent L-type calcium channel subunit alpha-1S [K04857]
- CACNB1 (109320265): voltage-dependent L-type calcium channel subunit beta-1 isoform X1 [K04862]
- CACNB2 (109308093): voltage-dependent L-type calcium channel subunit beta-2 isoform X1 [K04863]
- CACNB3 (109324468): voltage-dependent L-type calcium channel subunit beta-3 [K04864]
- CACNB4 (109323099): voltage-dependent L-type calcium channel subunit beta-4 [K04865]
- CACNA2D1 (109315771): voltage-dependent calcium channel subunit alpha-2/delta-1 isoform X1 [K04858]
- CACNA2D2 (109318298): voltage-dependent calcium channel subunit alpha-2/delta-2 isoform X1 [K04859]
- CACNA2D3 (109311399): voltage-dependent calcium channel subunit alpha-2/delta-3 [K04860]
- CACNA2D4 (109316460): voltage-dependent calcium channel subunit alpha-2/delta-4 isoform X1 [K04861]
- CACNG2 (109316620): voltage-dependent calcium channel gamma-2 subunit [K04867]
- CACNG3 (109314600): voltage-dependent calcium channel gamma-3 subunit [K04868]
- CALML6 (109314540): calmodulin-like protein 6 isoform X1 [K02183]
- CALM1 (109321679): calmodulin isoform X1 [K02183]
- CALML4 (109309209): calmodulin-like protein 4 isoform X1 [K02183]
- 109315848: calmodulin, striated muscle [K02183]
- CALM2 (109319631): calmodulin [K02183]
- CAMK2D (109309367): calcium/calmodulin-dependent protein kinase type II subunit delta isoform X1 [K04515; EC 2.7.11.17]
- CAMK2A (109310164): calcium/calmodulin-dependent protein kinase type II subunit alpha isoform X1 [K04515; EC 2.7.11.17]
- CAMK2G (109323865): calcium/calmodulin-dependent protein kinase type II subunit gamma [K04515; EC 2.7.11.17]
- RYR2 (109319952): ryanodine receptor 2 [K04962]
- PPP2CA (109310091): serine/threonine-protein phosphatase 2A catalytic subunit alpha isoform [K04382; EC 3.1.3.16]
- PPP2R2C (109322290): protein phosphatase 2, regulatory subunit B, gamma isoform X1 [K04354]
- PPP2R2B (109310036): serine/threonine-protein phosphatase 2A 55 kDa regulatory subunit B beta isoform isoform X1 [K04354]
- PPP2R2D (109324178): serine/threonine-protein phosphatase 2A 55 kDa regulatory subunit B delta isoform [K04354]
- PPP2R2A (109324543): serine/threonine-protein phosphatase 2A 55 kDa regulatory subunit B alpha isoform isoform X1 [K04354]
- PPP2R3C (109321088): serine/threonine-protein phosphatase 2A regulatory subunit B'' subunit gamma isoform X1 [K11583]
- PPP2R3A (109315263): serine/threonine-protein phosphatase 2A regulatory subunit B'' subunit alpha isoform X1 [K11583]
- PPP2R3B (109306143): serine/threonine-protein phosphatase 2A regulatory subunit B'' subunit beta isoform X1 [K11583]
- PPP2R5C (109321765): serine/threonine-protein phosphatase 2A 56 kDa regulatory subunit gamma isoform isoform X1 [K11584]
- PPP2R5D (109319434): serine/threonine-protein phosphatase 2A 56 kDa regulatory subunit delta isoform isoform X1 [K11584]
- PPP2R5A (109319707): serine/threonine-protein phosphatase 2A 56 kDa regulatory subunit alpha isoform [K11584]
- PPP2R5E (109320655): serine/threonine-protein phosphatase 2A 56 kDa regulatory subunit epsilon isoform isoform X1 [K11584]
- 109324600: serine/threonine-protein phosphatase PP1-gamma catalytic subunit-like [K06269; EC 3.1.3.16]
- PPP1CA (109324617): serine/threonine-protein phosphatase PP1-alpha catalytic subunit [K06269; EC 3.1.3.16]
- PPP1CB (109319809): serine/threonine-protein phosphatase PP1-beta catalytic subunit [K06269; EC 3.1.3.16]
- TNNC1 (109318269): troponin C, slow skeletal and cardiac muscles [K05865]
- TNNT2 (109317579): troponin T, cardiac muscle isoform X1 [K12045]
- TPM1 (109308931): tropomyosin alpha-1 chain isoform X1 [K10373]
- TPM3 (109324775): tropomyosin alpha-3 chain isoform X1 [K09290]
- TPM4 (109312383): tropomyosin alpha-4 chain [K10375]
- 109321048: actin, aortic smooth muscle-like isoform X1 [K12314]
- ACTRT3 (109308415): actin-related protein T3 [K12314]
- ACTC1 (109321560): actin, alpha cardiac muscle 1 [K12314]
- MYL2 (109312653): myosin regulatory light chain 2, ventricular/cardiac muscle isoform [K10351]
- MYL3 (109306343): myosin light chain 3 [K12749]
- MYL4 (109318952): myosin light chain 4 [K12750]
- ATP2A3 (109317028): sarcoplasmic/endoplasmic reticulum calcium ATPase 3 isoform X1 [K05853; EC 7.2.2.10]
- ATP2A2 (109312616): sarcoplasmic/endoplasmic reticulum calcium ATPase 2 isoform X1 [K05853; EC 7.2.2.10]
- AGT (109320001): angiotensinogen [K09821]
- AGTR1 (109308574): type-1 angiotensin II receptor [K04166]
- AGTR2 (109310981): type-2 angiotensin II receptor [K04167]
- ADRA1A (109324538): alpha-1A adrenergic receptor [K04135]
- ADRA1B (109309987): alpha-1B adrenergic receptor [K04136]
- ADRA1D (109322358): alpha-1D adrenergic receptor [K04137]
- GNAQ (109323495): guanine nucleotide-binding protein G(q) subunit alpha [K04634]
- PLCB2 (109321494): 1-phosphatidylinositol 4,5-bisphosphate phosphodiesterase beta-2 [K05858; EC 3.1.4.11]
- PLCB1 (109319490): 1-phosphatidylinositol 4,5-bisphosphate phosphodiesterase beta-1 isoform X1 [K05858; EC 3.1.4.11]
- PLCB4 (109319491): 1-phosphatidylinositol 4,5-bisphosphate phosphodiesterase beta-4 isoform X1 [K05858; EC 3.1.4.11]
- MAPK1 (109312999): mitogen-activated protein kinase 1 [K04371; EC 2.7.11.24]
- RPS6KA5 (109321681): ribosomal protein S6 kinase alpha-5 isoform X1 [K04445; EC 2.7.11.1]
- CREB1 (109322819): cyclic AMP-responsive element-binding protein 1 [K05870]
- ATF2 (109322848): cyclic AMP-dependent transcription factor ATF-2 isoform X1 [K04450]
- ATF4 (109316697): cyclic AMP-dependent transcription factor ATF-4 [K04374]
- CREB3L1 (109320958): cyclic AMP-responsive element-binding protein 3-like protein 1 isoform X1 [K09048]
- CREB3L2 (109316517): cyclic AMP-responsive element-binding protein 3-like protein 2 [K09048]
- CREB3L4 (109324769): cyclic AMP-responsive element-binding protein 3-like protein 4 isoform X1 [K09048]
- CREB3L3 (109324878): cyclic AMP-responsive element-binding protein 3-like protein 3 isoform X1 [K09048]
- CREB5 (109310251): cyclic AMP-responsive element-binding protein 5 isoform X1 [K09047]
- CREM (109305713): cAMP-responsive element modulator [K09052]
- BCL2 (109314888): apoptosis regulator Bcl-2 [K02161]
- RAPGEF3 (109324408): rap guanine nucleotide exchange factor 3 [K08014]
- RAPGEF4 (109323037): rap guanine nucleotide exchange factor 4 isoform X1 [K04351]
- MAPK12 (109315663): mitogen-activated protein kinase 12 isoform X1 [K04441; EC 2.7.11.24]
- MAPK11 (109315664): mitogen-activated protein kinase 11 [K04441; EC 2.7.11.24]
- MAPK14 (109317454): mitogen-activated protein kinase 14 [K04441; EC 2.7.11.24]
- MAPK13 (109317501): mitogen-activated protein kinase 13 [K04441; EC 2.7.11.24]
- GNAI1 (109315765): guanine nucleotide-binding protein G(i) subunit alpha-1 [K04630]
- GNAI3 (109317544): guanine nucleotide-binding protein G(k) subunit alpha [K04630]
- PIK3CG (109315724): phosphatidylinositol 4,5-bisphosphate 3-kinase catalytic subunit gamma isoform isoform X1 [K21289; EC 2.7.1.153]
- PIK3R5 (109315175): phosphoinositide 3-kinase regulatory subunit 5 [K21290]
- PIK3R6 (109315177): phosphoinositide 3-kinase regulatory subunit 6 [K21290]
- AKT3 (109319932): RAC-gamma serine/threonine-protein kinase [K04456; EC 2.7.11.1]
- AKT1 (109320626): RAC-alpha serine/threonine-protein kinase [K04456; EC 2.7.11.1]

This pathway is Adrenergic signaling in cardiomyocytes - Crocodylus porosus (Australian saltwater crocodile).
KEGG pathway cpoo04261
Class: Organismal Systems > Circulatory system

Cardiac myocytes express at least six subtypes of adrenergic receptor (AR) which include three subtypes of beta-AR (beta-1, beta-2, beta-3) and three subtypes of the alpha-1-AR (alpha-1A, alpha-1B, and alpha-1C). In the human heart the beta-1-AR is the pre- dominate receptor. Acute sympathetic stimulation of cardiac beta-1-ARs induces positive inotropic and chronotropic effects, the most effective mechanism to acutely increase output of the heart, by coupling to Gs, formation of cAMP by adenylyl cyclase (AC), and PKA- dependent phosphorylation of various target proteins (e.g., ryanodine receptor [RyR]; phospholamban [PLB], troponin I [TnI], and the L-type Ca2+ channel [LTCC]). Chronic beta-1-AR stimulation is detrimental and induces cardiomyocyte hypertrophy and apoptosis. beta-2-AR coupled to Gs exerts a proapoptotic action as well as beta-1-AR, while beta-2-AR coupled to Gi exerts an antiapoptotic action.
